# Vibrio cholerae infection - Pseudomonas inefficax
KEGG pathway pix05110
Organism: Pseudomonas inefficax (Prokaryotes > Bacteria > other Gammaproteobacteria > Pseudomonas)
Projected from a reference pathway through KEGG orthologs, so not all of it need apply to this organism.
Only part of this genome's gene assignments is listed here.
Class: Human Diseases > Infectious disease: bacterial

[Genes]
gbpA (RIN61_10170): N-acetylglucosamine-binding protein A [K21712]
